Pathway: Nitrogen metabolism - Eucalyptus grandis (rose gum)
KEGG pathway egr00910
Organism: Eucalyptus grandis (rose gum) (Eukaryotes > Plants > Eudicots > Myrtle family)
Derived from the reference map by orthology, which does not show that the pathway is active here.
Class: Metabolism > Energy metabolism

The biological process of the nitrogen cycle is a complex interplay among many microorganisms catalyzing different reactions, where nitrogen is found in various oxidation states ranging from +5 in nitrate to -3 in ammonia. The core nitrogen cycle involves four reduction pathways and two oxidation pathways. Nitrogen fixation is the process of reducing atmospheric molecular nitrogen to ammonia, a biologically useful reduced form incorporated into amino acids and other vital compounds. The ability of fixing atmospheric nitrogen by the nitrogenase enzyme complex is present in restricted prokaryotes (diazotrophs). The other reduction pathways are assimilatory nitrate reduction and dissimilatory nitrate reduction both for conversion to ammonia, and denitrification. Denitrification is a respiration in which nitrate or nitrite is reduced as a terminal electron acceptor under low oxygen or anoxic conditions, producing gaseous nitrogen compounds (N2, NO and N2O) to the atmosphere. The two oxidation pathways are nitrification and anaerobic ammonium oxidation (anammox). Nitrification is the oxidation of ammonia (NH3) with oxygen into nitrite followed by the oxidation of nitrite into nitrate. The first step is performed by ammonia-oxidizing microorganisms (e.g., Nitrosomonas and Nitrosococcus) and the second step by nitrite-oxidizing microorganisms (e.g., Nitrobacter). Anammox is a biochemical process of oxidizing ammonium (NH4+) into dinitrogen gas (N2) using nitrite as an electron acceptor. It occurs in the anammoxosome, a membrane bound compartment inside the cytoplasm, of anammox bacteria (e.g., Planctomycetes).

Assimilatory nitrate reduction, nitrate => ammonia (module M00531, complete in this genome)
1. Nitrate => Nitrite. Nitrite + NAD+ + H2O <=> Nitrate + NADH + H+ (R00794, EC 1.7.1.1, 1.7.1.2). Catalysed by nitrate reductase (NAD(P)H): 104450466. Alternatively: Nitrite + NADP+ + H2O <=> Nitrate + NADPH + H+ (R00796, EC 1.7.1.2, 1.7.1.3). Catalysed by nitrate reductase (NAD(P)H): 104450466.
2. Nitrite => Ammonia. Ammonia + 2 H2O + 6 Oxidized ferredoxin <=> Nitrite + 6 Reduced ferredoxin + 6 H+ (R00790, EC 1.7.7.1). Catalysed by ferredoxin-nitrite reductase: 104418735.

Further reactions
Ammonia => L-Glutamine. ATP + L-Glutamate + Ammonia <=> ADP + Orthophosphate + L-Glutamine (R00253, EC 6.3.1.2). Catalysed by glutamine synthetase: 104425029, 104425849, 104449732, 104454001, 104422169, 104423731.
L-Glutamine => L-Glutamate. 2 L-Glutamate + 2 Oxidized ferredoxin <=> L-Glutamine + 2-Oxoglutarate + 2 Reduced ferredoxin + 2 H+ (R00021, EC 1.4.7.1). Catalysed by glutamate synthase (ferredoxin): 104444178.
L-Glutamate <=> Ammonia. L-Glutamate + NAD+ + H2O <=> 2-Oxoglutarate + Ammonia + NADH + H+ (R00243, EC 1.4.1.3). Catalysed by glutamate dehydrogenase (NAD(P)+): 104450051, 104442875.
L-Glutamate <=> Ammonia. L-Glutamate + NADP+ + H2O <=> 2-Oxoglutarate + Ammonia + NADPH + H+ (R00248, EC 1.4.1.3, 1.4.1.4). Catalysed by glutamate dehydrogenase (NAD(P)+): 104450051, 104442875; glutamate dehydrogenase (NADP+): 104423039.
L-Glutamine => L-Glutamate. 2 L-Glutamate + NAD+ <=> L-Glutamine + 2-Oxoglutarate + NADH + H+ (R00093, EC 1.4.1.14). Catalysed by glutamate synthase (NADH): 104437859.
CO2 => HCO3-. HCO3- + H+ <=> CO2 + H2O (R10092, EC 4.2.1.1). Catalysed by carbonic anhydrase: 104433533, 104419884, 104448023, 104419257; carbonic anhydrase: 104439111, 104439122, 104456218, 104439188, 104439080, 104439091, 104439101, 104435380, 104432893, 104425327, 104425633, 104425624, 104425626, 120289889, 120293069.
HCO3- + Cyanate => Carbamate. Cyanate + H+ + HCO3- <=> CO2 + Carbamate (R03546, EC 4.2.1.104). Catalysed by cyanate lyase: 104414448.
Formamide => Ammonia + Formate. Formamide + H2O <=> Formate + Ammonia (R00524, EC 3.5.1.49). Catalysed by formamidase: 104457396, 104457395.

Other genes on the map
104433517: high affinity nitrate transporter 2.5 isoform X2 [K02575]
104421632: high affinity nitrate transporter 2.4 [K02575]
104414164: high affinity nitrate transporter 2.5 [K02575]
104422626: LOW QUALITY PROTEIN: high affinity nitrate transporter 2.7 [K02575]

Compounds on the reference map, across all species
Oxygen; CO2; Ammonia; L-Glutamate; Formate; L-Glutamine; Nitrite; Carbamoyl phosphate; Hydroxylamine; Nitrate; HCO3-; Formamide; Nitric oxide; Nitrogen; Nitrile; Nitrous oxide; Cyanate; Carbamate; Hydrazine; Nitroalkane

Modules complete in this genome
Assimilatory nitrate reduction, nitrate => ammonia (M00531)

Related pathways
Arginine biosynthesis; Alanine, aspartate and glutamate metabolism; Cyanoamino acid metabolism; Glyoxylate and dicarboxylate metabolism
